Pathway: Bacterial invasion of epithelial cells - Eupeodes corollae
KEGG pathway ecoe05100
Organism: Eupeodes corollae (Eukaryotes > Animals > Insects > Diptera)
Genes are placed on KEGG's reference pathway by orthology. The organism may not use every step.
Class: Human Diseases > Infectious disease: bacterial

Many pathogenic bacteria can invade phagocytic and non-phagocytic cells and colonize them intracellularly, then become disseminated to other cells. Invasive bacteria induce their own uptake by non-phagocytic host cells (e.g. epithelial cells) using two mechanisms referred to as zipper model and trigger model. Listeria, Staphylococcus, Streptococcus, and Yersinia are examples of bacteria that enter using the zipper model. These bacteria express proteins on their surfaces that interact with cellular receptors, initiating signalling cascades that result in close apposition of the cellular membrane around the entering bacteria. Shigella and Salmonella are the examples of bacteria entering cells using the trigger model. These bacteria use type III secretion systems to inject protein effectors that interact with the actin cytoskeleton.

## Interactions and regulation (reference wiring, genes placed by orthology)
  arm is linked to alpha-Cat (relation type not given).
  Src64B activates Cortactin and Fak.
  Cortactin activates shi.
  mys activates Ilk.
  Ilk phosphorylates Pax.
  Pax activates 129938718 [ACTB_G1] group (129938718 [ACTB_G1], 129944206 [ACTB_G1], 129948255 [ACTB_G1], 129949306 [ACTB_G1], 129952560 [ACTB_G1]).
  Pi3K92E activates Cdc42.
  Cdc42 activates WASp.
  WASp activates Arp2 group (Arp2, Arp3, Arpc5, Arpc4, Arpc3A, Arpc1, Arpc2).
  Arp2 group activates 129938718 [ACTB_G1] group.
  Crk activates mbc.
  mbc activates Mtl group (Mtl, RhoL, Rac2, 129953258 [RAC1]).
  Ced-12 activates mbc.
  Rho1 activates 129938718 [ACTB_G1] group.
  Vinc activates 129938718 [ACTB_G1] group.

## Genes
  arm (129948012): armadillo segment polarity protein isoform X1 [K02105]
  alpha-Cat (129942649): catenin alpha isoform X1 [K05691]
  Pi3K92E (129940010): phosphatidylinositol 4,5-bisphosphate 3-kinase catalytic subunit beta isoform [K00922; EC 2.7.1.153]
  Crk (129953328): adapter molecule Crk [K04438]
  mbc (129953694): dedicator of cytokinesis protein 1 isoform X1 [K13708]
  Cdc42 (129947015): cdc42 homolog [K04393]
  Mtl (129938727): ras-related C3 botulinum toxin substrate 1 [K04392]
  RhoL (129941134): ras-like GTP-binding protein RhoL [K04392]
  Rac2 (129944343): ras-related protein Rac1 [K04392]
  129953258: ras-related protein Rac1 isoform X1 [K04392]
  WASp (129939456): actin nucleation-promoting factor WASL [K23612]
  Arp2 (129948275): actin-related protein 2 isoform X1 [K17260]
  Arp3 (129947024): actin-related protein 3 [K18584]
  Arpc1 (129951523): actin-related protein 2/3 complex subunit 1A-B [K05757]
  Arpc2 (129950197): actin-related protein 2/3 complex subunit 2 [K05758]
  Arpc3A (129940574): actin-related protein 2/3 complex subunit 3 [K05756]
  Arpc4 (129939293): actin-related protein 2/3 complex subunit 4 [K05755]
  Arpc5 (129950050): actin-related protein 2/3 complex subunit 5-C [K05754]
  129938718: actin, indirect flight muscle [K05692]
  129944206: actin-5, muscle-specific [K05692]
  129948255: actin-5C [K05692]
  129949306: actin, muscle [K05692]
  129952560: actin-87E [K05692]
  Septin1 (129941514): septin-1 [K16942]
  Septin2 (129943249): septin-2 [K16939]
  Cbl (129948513): E3 ubiquitin-protein ligase CBL-B-B isoform X1 [K04707; EC 2.3.2.27]
  Shc (129952743): SHC-transforming protein 2 [K06279]
  shi (129948108): dynamin isoform X1 [K01528; EC 3.6.5.5]
  Chc (129948171): clathrin heavy chain [K04646]
  Cortactin (129941005): src substrate cortactin [K06106]
  Src64B (129946458): tyrosine-protein kinase Src64B [K05704; EC 2.7.10.2]
  Fak (129950638): focal adhesion kinase 1 [K05725; EC 2.7.10.2]
  Pax (129951993): paxillin isoform X1 [K05760]
  mys (129944535): integrin beta-PS [K05719]
  Ilk (129947277): integrin-linked protein kinase [K06272; EC 2.7.11.1]
  PolZ2 (129940086): DNA polymerase zeta subunit 2 [K13728]
  Ced-12 (129951465): engulfment and cell motility protein 1 [K12366]
  Rho1 (129949241): ras-like GTP-binding protein Rho1 isoform X1 [K04513]
  Vinc (129953190): vinculin [K05700]
